Bacterial secretion system - Microchaete diplosiphon
KEGG pathway mdp03070
Organism: Microchaete diplosiphon (Prokaryotes > Bacteria > Cyanobacteriota > Microchaete)
Derived from the reference map by orthology, which does not show that the pathway is active here.
Only part of this genome's gene assignments is listed here.
Class: Environmental Information Processing > Membrane transport

## Genes
* secA (NIES3275_11700): preprotein translocase SecA subunit [K03070; EC 7.4.2.8]
* NIES3275_37610: preprotein translocase subunit SecE [K03073]
* secY (NIES3275_03800): preprotein translocase subunit SecY [K03076]
* NIES3275_26120: signal recognition particle protein [K03106; EC 3.6.5.4]
* NIES3275_05660: signal recognition particle-docking protein FtsY [K03110]
* NIES3275_22340: putative ABC transporter ATP-binding protein [K11004]
